# RNA processing > mRNA silencing > transacting siRNA pathway > DRB4-DRB7.1 dsRNA-binding regulator complex

Organism: Quercus lobata
Source: MapMan bin assignment (PLAZA 5.0)

RNA processing > mRNA silencing > transacting siRNA pathway > DRB4-DRB7.1 dsRNA-binding regulator complex > component DRB4 (3):
QL01p018552, QL07p018587, QL11p056147

RNA processing > mRNA silencing > transacting siRNA pathway > DRB4-DRB7.1 dsRNA-binding regulator complex > component DRB7 (2):
- QL02p091746
- RTL1 (RNAse THREE-like protein 1)

Identifier: 16.9.1.4
Parent bin: RNA processing > mRNA silencing > transacting siRNA pathway
Child terms with annotated genes: RNA processing > mRNA silencing > transacting siRNA pathway > DRB4-DRB7.1 dsRNA-binding regulator complex > component DRB4 (3); RNA processing > mRNA silencing > transacting siRNA pathway > DRB4-DRB7.1 dsRNA-binding regulator complex > component DRB7 (2)
